Organism: Lolium perenne
Source: MapMan bin assignment (PLAZA 5.0)

Genes assigned to this bin (1):
- V3.Lp_chr7_0.1G216

MapMan bin: Amino acid metabolism > biosynthesis > aspartate family > aspartate-derived amino acids > methionine > salvage pathway > methylthioadenosine nucleosidase (MTN)
Identifier: 4.1.2.2.6.4.1
Parent bin: Amino acid metabolism > biosynthesis > aspartate family > aspartate-derived amino acids > methionine > salvage pathway
